# Folate biosynthesis - Nocardiopsis flavescens
KEGG pathway nfe00790
Organism: Nocardiopsis flavescens (Prokaryotes > Bacteria > Actinomycetota > Nocardiopsis)
Genes are placed on KEGG's reference pathway by orthology. The organism may not use every step.
Only part of this genome's gene assignments is listed here.
Class: Metabolism > Metabolism of cofactors and vitamins

## Reactions
  (8S)-3',8-Cyclo-7,8-dihydroguanosine 5'-triphosphate => Precursor Z. (8S)-3',8-Cyclo-7,8-dihydroguanosine 5'-triphosphate + H2O <=> Precursor Z + Diphosphate (R11372, EC 4.6.1.17). Catalysed by cyclic pyranopterin monophosphate synthase: moaC (HUT17_04250).
  Adenylated molybdopterin => Molybdoenzyme molybdenum cofactor. Adenylated molybdopterin + Molybdate <=> Molybdoenzyme molybdenum cofactor + AMP + H2O (R09735, EC 2.10.1.1). Catalysed by molybdopterin molybdotransferase: HUT17_04245.
